# Peroxisome - Streptomyces rochei
KEGG pathway srj04146
Organism: Streptomyces rochei (Prokaryotes > Bacteria > Actinomycetota > Streptomyces)
Derived from the reference map by orthology, which does not show that the pathway is active here.
Class: Cellular Processes > Transport and catabolism

Peroxisomes are essential organelles that play a key role in redox signalling and lipid homeostasis. They contribute to many crucial metabolic processes such as fatty acid oxidation, biosynthesis of ether lipids and free radical detoxification. The biogenesis of peroxisomes starts with the early peroxins PEX3, PEX16 and PEX19 and proceeds via several steps. The import of membrane proteins into peroxisomes needs PEX19 for recognition, targeting and insertion via docking at PEX3. Matrix proteins in the cytosol are recognized by peroxisomal targeting signals (PTS) and transported to the docking complex at the peroxisomal membrane. Peroxisomes' deficiencies lead to severe and often fatal inherited peroxisomal disorders (PD). PDs are usually classified in two groups. The first group is disorders of peroxisome biogenesis which include Zellweger syndrome, and the second group is single peroxisomal enzyme deficiencies.

[Genes]
SRO_1051: isocitrate dehydrogenase, NADP(+) dependent [K00031; EC 1.1.1.42]
SRO_2080: acyl-CoA oxidase [K00232; EC 1.3.3.6]
SRO_7361: acyl-CoA oxidase [K00232; EC 1.3.3.6]
SRO_1225: FAD-binding oxidoreductase [K00273; EC 1.4.3.3]
SRO_0724: hypothetical protein [K00477; EC 1.14.11.18]
SRO_6979: TetR\/AcrR family transcriptional regulator [K00803; EC 2.5.1.26]
SRO_7197: FAD-binding oxidoreductase [K00803; EC 2.5.1.26]
SRO_4691: hydroxymethylglutaryl-CoA lyase [K01640; EC 4.1.3.4]
SRO_1233: CoA transferase [K01796; EC 5.1.99.4]
SRO_1132: hypothetical protein [K01897; EC 6.2.1.3]
SRO_1362: long-chain fatty acid--CoA ligase [K01897; EC 6.2.1.3]
SRO_1449: hypothetical protein [K01897; EC 6.2.1.3]
SRO_3172: long-chain fatty acid--CoA ligase [K01897; EC 6.2.1.3]
SRO_4894: long-chain fatty acid--CoA ligase [K01897; EC 6.2.1.3]
SRO_5329: long-chain fatty acid--CoA ligase [K01897; EC 6.2.1.3]
SRO_5777: acyl-CoA synthetase [K01897; EC 6.2.1.3]
SRO_6649: acyl-CoA synthetase [K01897; EC 6.2.1.3]
SRO_2625: NAD(+) diphosphatase [K03426; EC 3.6.1.22]
SRO_0576: catalase HPII [K03781; EC 1.11.1.6]
SRO_0976: catalase [K03781; EC 1.11.1.6]
SRO_1633: catalase [K03781; EC 1.11.1.6]
SRO_2601: catalase [K03781; EC 1.11.1.6]
SRO_4818: superoxide dismutase [K04564; EC 1.15.1.1]
